Staphylococcus saprophyticus UTI-042y
=====================================

Carbohydrate-active enzymes of this genome, by CAZy family (locus or protein name [GenBank protein]).
Taxonomy ID: 29385
Lineage: cellular organisms; Bacteria; Bacillati; Bacillota; Bacilli; Caryophanales; Staphylococcaceae; Staphylococcus
Glycoside Hydrolases (GH) in 16 proteins; GlycosylTransferases (GT) in 22 proteins; Carbohydrate Esterases (CE) in 1 proteins; Carbohydrate-Binding Modules (CBM) in 5 proteins

GH1 (1): HSZ49_02310 (fragment) [QKQ06694.1]
GH13 (2): HSZ49_12085 (TreC) [QKQ06511.1]; HSZ49_06860 [QKQ05551.1]
GH25 (1): HSZ49_12805 [QKQ06636.1]
GH32 (1): HSZ49_04665 [QKQ05162.1]
GH73 (5): HSZ49_03445 [QKQ04939.1]; HSZ49_09065 [QKQ05970.1]; HSZ49_00650 [QKQ04451.1]; HSZ49_05595 [QKQ05306.1]; HSZ49_09175 [QKQ05991.1]
GH170 (1): HSZ49_03410 [QKQ04932.1]
GHnc (5): HSZ49_01995 [QKQ04680.1]; HSZ49_02790 [QKQ04817.1]; HSZ49_04400 [QKQ05116.1]; HSZ49_01055 [QKQ04516.1]; HSZ49_01060 [QKQ04517.1]
GT1 (1): HSZ49_00340 [QKQ04400.1]
GT2 (7): HSZ49_01440 [QKQ04579.1]; HSZ49_10195 [QKQ06730.1]; HSZ49_02195 [QKQ04714.1]; HSZ49_01005 [QKQ04506.1]; HSZ49_00740 [QKQ04465.1]; HSZ49_10680 [QKQ06271.1]; HSZ49_11000 [QKQ06332.1]
GT4 (5): HSZ49_01020 (GtfA) [QKQ04509.1]; HSZ49_00625 [QKQ04447.1]; HSZ49_03125 [QKQ04877.1]; HSZ49_00565 (fragment) [QKQ04439.1]; HSZ49_07060 (BshA) [QKQ05590.1]
GT8 (1): HSZ49_01025 (GtfB) [QKQ04510.1]
GT26 (1): HSZ49_11020 [QKQ06336.1]
GT28 (2): HSZ49_09510 [QKQ06050.1]; HSZ49_07240 [QKQ05624.1]
GT51 (3): HSZ49_07100 [QKQ05598.1]; HSZ49_05795 [QKQ05346.1]; HSZ49_05070 (SgtB) [QKQ05240.1]
GT119 (2): HSZ49_04455 [QKQ05125.1]; HSZ49_08750 [QKQ05911.1]
CE9 (1): HSZ49_10695 (NagA) [QKQ06274.1]
CBM50 (1): HSZ49_06960 (EbpS) [QKQ05570.1]
CBM50+CBM50 (2): HSZ49_10895 [QKQ06311.1]; HSZ49_10430 [QKQ06222.1]
CBM50+CBM50+CBM50 (2): HSZ49_12440 [QKQ06577.1]; HSZ49_12140 [QKQ06521.1]